Pathway: RNA degradation - Syngnathoides biaculeatus (alligator pipefish)
KEGG pathway sbia03018
Organism: Syngnathoides biaculeatus (alligator pipefish) (Eukaryotes > Animals > Fishes > other Teleostei)
Projected from a reference pathway through KEGG orthologs, so not all of it need apply to this organism.
Class: Genetic Information Processing > Folding, sorting and degradation

[Interactions and regulation (reference wiring, genes placed by orthology)]
  pan2 binds pan3.

[Genes]
  pfkpa (133492622): ATP-dependent 6-phosphofructokinase, platelet type isoform X1 [K00850; EC 2.7.1.11]
  pfkma (133495913): phosphofructokinase, muscle a [K00850; EC 2.7.1.11]
  pfkmb (133507562): phosphofructokinase, muscle b [K00850; EC 2.7.1.11]
  pfkpb (133511230): ATP-dependent 6-phosphofructokinase, platelet type isoform X1 [K00850; EC 2.7.1.11]
  pfkla (133511958): ATP-dependent 6-phosphofructokinase, liver type [K00850; EC 2.7.1.11]
  133510098: polyribonucleotide nucleotidyltransferase [K00962; EC 2.7.7.8]
  parn (133505661): poly(A)-specific ribonuclease [K01148; EC 3.1.13.4]
  eno1a (133491025): enolase 1a, (alpha) [K01689; EC 4.2.1.11]
  eno3 (133494446): beta-enolase [K01689; EC 4.2.1.11]
  133500719: gamma-enolase [K01689; EC 4.2.1.11]
  133500804: gamma-enolase isoform X1 [K01689; EC 4.2.1.11]
  eno1b (133507814): enolase 1b, (alpha) [K01689; EC 4.2.1.11]
  tent4b (133498166): non-canonical poly(A) RNA polymerase PAPD5/7 [K03514; EC 2.7.7.19]
  tent4a (133498668): non-canonical poly(A) RNA polymerase PAPD5/7 [K03514; EC 2.7.7.19]
  133500652: non-canonical poly(A) RNA polymerase PAPD5/7 [K03514; EC 2.7.7.19]
  exosc9 (133505906): exosome complex component RRP45 [K03678]
  exosc2 (133515276): exosome complex component RRP4 [K03679]
  hspa9 (133509177): stress-70 protein, mitochondrial [K04043]
  hspd1 (133511834): 60 kDa heat shock protein, mitochondrial [K04077; EC 5.6.1.7]
  exosc1 (133506743): exosome complex component CSL4 [K07573]
  cnot4a (133502140): CCR4-NOT transcription complex subunit 4 [K10643; EC 2.3.2.27]
  exosc4 (133510865): exosome complex component RRP41 [K11600]
  pan2 (133514964): PAB-dependent poly(A)-specific ribonuclease subunit 2 [K12571; EC 3.1.13.4]
  pan3 (133492630): PAB-dependent poly(A)-specific ribonuclease subunit 3 [K12572]
  cnot3a (133500417): CCR4-NOT transcription complex subunit 3 [K12580]
  133500684: CCR4-NOT transcription complex subunit 3 [K12580]
  cnot8 (133491840): CCR4-NOT transcription complex subunit 7/8 [K12581]
  cnot7 (133508835): CCR4-NOT transcription complex subunit 7/8 [K12581]
  dcps (133508674): m7GpppX diphosphatase [K12584; EC 3.6.1.59]
  dis3 (133509421): exosome complex exonuclease DIS3/RRP44 [K12585; EC 3.1.13.-]
  exosc8 (133491601): exosome complex component RRP43 [K12586]
  exosc7 (133501242): exosome complex component RRP42 [K12589]
  exosc5 (133504793): exosome complex component RRP46 [K12590]
  exosc10 (133508342): exosome complex exonuclease RRP6 [K12591; EC 3.1.13.-]
  mphosph6 (133512002): M-phase phosphoprotein 6, animal type [K12593]
  zcchc7 (133506014): protein AIR1/2 [K12597]
  mtrex (133490664): ATP-dependent RNA helicase DOB1 [K12598; EC 5.6.2.6]
  skic2 (133499674): antiviral helicase SKI2 [K12599; EC 5.6.2.6]
  skic3 (133499386): superkiller protein 3 [K12600]
  skic8 (133502013): WD repeat-containing protein 61 [K12602]
  cnot6l (133499631): CCR4-NOT transcription complex subunit 6 [K12603; EC 3.1.13.4]
  cnot6a (133508812): CCR4-NOT transcription complex subunit 6 [K12603; EC 3.1.13.4]
  cnot1 (133502559): CCR4-NOT transcription complex subunit 1 [K12604]
  cnot2 (133501637): CCR4-NOT transcription complex subunit 2 [K12605]
  cnot9 (133512565): CCR4-NOT transcription complex subunit 9 [K12606]
  cnot10 (133500568): CCR4-NOT transcription complex subunit 10 [K12607]
  dcp1b (133493438): mRNA-decapping enzyme 1B [K12611; EC 3.-.-.-]
  dcp2 (133515252): mRNA-decapping enzyme subunit 2 [K12613; EC 3.6.1.62]
  133501125: probable ATP-dependent RNA helicase DDX6 [K12614; EC 5.6.2.7]
  edc3 (133502485): enhancer of mRNA-decapping protein 3 [K12615]
  edc4 (133501856): enhancer of mRNA-decapping protein 4 [K12616]
  patl1 (133506187): DNA topoisomerase 2-associated protein PAT1 [K12617]
  xrn1 (133510379): 5'-3' exoribonuclease 1 [K12618; EC 3.1.13.-]
  xrn2 (133496637): 5'-3' exoribonuclease 2 [K12619; EC 3.1.13.-]
  lsm1 (133499664): U6 snRNA-associated Sm-like protein LSm1 [K12620]
  lsm2 (133503325): U6 snRNA-associated Sm-like protein LSm2 [K12621]
  lsm3 (133507979): U6 snRNA-associated Sm-like protein LSm3 [K12622]
  lsm4 (133504043): U6 snRNA-associated Sm-like protein LSm4 [K12623]
  lsm5 (133492648): U6 snRNA-associated Sm-like protein LSm5 [K12624]
  lsm6 (133506300): U6 snRNA-associated Sm-like protein LSm6 [K12625]
  lsm7 (133503659): U6 snRNA-associated Sm-like protein LSm7 [K12626]
  lsm8 (133493323): U6 snRNA-associated Sm-like protein LSm8 [K12627]
  dhx36 (133504348): ATP-dependent RNA helicase DHX36 [K14442; EC 5.6.2.6]
  btg4 (133491585): protein Tob/BTG [K14443]
  btg1 (133493592): protein Tob/BTG [K14443]
  btg3 (133494478): protein Tob/BTG [K14443]
  tob1b (133495897): protein Tob/BTG [K14443]
  si:dkey-79d12.5 (133500957): protein Tob/BTG [K14443]
  133514775: protein Tob/BTG [K14443]
  133514817: protein Tob/BTG [K14443]
  zgc:103759 (133507849): U8 snoRNA-decapping enzyme [K16855; EC 3.6.1.62, 3.6.1.64]
  dis3l (133498607): DIS3-like exonuclease 1 [K18681; EC 3.1.13.-]
